Valine, leucine and isoleucine degradation in Leifsonia rubra CMS 76R
Subsystem of EMBL GEMs Leifsonia rubra CMS 76R, a genome-scale metabolic model of Leifsonia rubra CMS 76R. It holds 4 reactions and 1 gene.
The model file names no subsystems; reactions are grouped by the subsystem or pathway that their identifiers have in BiGG, VMH, KEGG or MetaCyc, so a group may be only a fragment of its pathway.

1. 3-hydroxyacyl-CoA dehydratase (3-hydroxyisobutyryl-CoA) (mitochondria), EC 4.2.1.17
   H2O + 2-Methylprop-2-enoyl-CoA → (S)-3-Hydroxyisobutyryl-CoA  (cytosol)

2. 2 Methylprop 2 enoyl CoA  2 Methylbut 2 enoyl CoA, EC 4.2.1.17
   H2O + Trans-2-Methylbut-2-enoyl-CoA ⇌ (S)-3-Hydroxy-2-methylbutyryl-CoA  (cytosol)

3. 3 hydroxyacyl CoA dehydrogenase  2 Methylacetoacetyl CoA, EC 1.1.1.35
   Nicotinamide adenine dinucleotide + (S)-3-Hydroxy-2-methylbutyryl-CoA ⇌ H+ + Nicotinamide adenine dinucleotide - reduced + 2-Methyl-3-acetoacetyl-CoA  (cytosol)

4. 2-Methylacetyl-CoA thiolase, EC 2.3.1.9
   Coenzyme A + 2-Methyl-3-acetoacetyl-CoA → Acetyl-CoA + Propanoyl-CoA  (cytosol)
   Genes: WP_021810527.1